A KEGG organism pathway
Organism: Cytobacillus sp. BC1816 (Prokaryotes > Bacteria > Bacilli > Cytobacillus)
Derived from the reference map by orthology, which does not show that the pathway is active here.
Only part of this genome's gene assignments is listed here.

Reactions
  7-Carboxy-7-carbaguanine => 7-Cyano-7-carbaguanine. 2 ATP + Ammonia + 7-Carboxy-7-carbaguanine <=> 2 AMP + 2 Diphosphate + 7-Cyano-7-carbaguanine (R09978, EC 6.3.4.20). Catalysed by 7-cyano-7-deazaguanine synthase: queC (ACR42H_12985).
  7-Cyano-7-carbaguanine => 7-Aminomethyl-7-carbaguanine. 7-Aminomethyl-7-carbaguanine + 2 NADP+ <=> 7-Cyano-7-carbaguanine + 2 NADPH + 2 H+ (R07605, EC 1.7.1.13). Catalysed by 7-cyano-7-deazaguanine reductase: queF (ACR42H_05455).
  Chorismate => 4-Amino-4-deoxychorismate. Chorismate + 2 L-Glutamine + H2O <=> 4-Amino-4-deoxychorismate + 2 L-Glutamate + Ammonia (R12939, EC 2.6.1.123). Catalysed by 4-amino-4-deoxychorismate synthase (2-amino-4-deoxychorismate-forming) component II: pabA (ACR42H_00440).

This pathway is Folate biosynthesis - Cytobacillus sp. BC1816.
KEGG pathway cyx00790
Class: Metabolism > Metabolism of cofactors and vitamins

Modules complete in this genome
  PreQ1 biosynthesis, GTP => 7-Aminomethyl-7-deazaguanine (M00988)
